Organism: Crossiella cryophila. Proteins placed by automatic annotation (unreviewed entries).

Sub-pathway: 2,5-dioxopentanoate from D-glucarate
Step 2 of 2: 5-dehydro-4-deoxyglucarate dehydratase (EC 4.2.1.41). Genes: HNR67_003035 (A0A7W7C9A1)
  5-dehydro-4-deoxy-D-glucarate + H(+) = 2,5-dioxopentanoate + CO2 + H2O [RHEA:24608]

Pathway: D-glucarate degradation (carbohydrate acid metabolism) in Crossiella cryophila.
